Riboflavin/FAD biosynthesis in Candidatus Reidiella endopervernicosa

Genome GCF_013343005.1 (Gammaproteobacteria); 8 of 12 orthologous groups present.

- ribA, GTP cyclohydrolase II (COG0807; EC 3.5.4.25): HUE57_RS14940 (WP_078484712.1, 372 aa)
  GTP + 4 H2O = 2,5-diamino-6-hydroxy-4-(5-phosphoribosylamino)-pyrimidine + formate + 2 phosphate + 3 H(+)
- RibD1, Diaminohydroxyphosphoribosylaminopyrimidine deaminase (COG0117; EC 3.5.4.26): HUE57_RS14950 (WP_269087665.1, 369 aa)
  2,5-diamino-6-hydroxy-4-(5-phosphoribosylamino)-pyrimidine + H2O + H(+) = 5-amino-6-(5-phospho-D-ribosylamino)uracil + NH4(+)
- RibD2, 5-amino-6-(5-phosphoribosylamino)uracil reductase (COG1985; EC 1.1.1.193): HUE57_RS14950 (WP_269087665.1, 369 aa)
  5-amino-6-(5-phospho-D-ribitylamino)uracil + NADP(+) = 5-amino-6-(5-phospho-D-ribosylamino)uracil + NADPH + H(+)
- RibB, 3,4-dihydroxy-2-butanone 4-phosphate synthase (COG0108; EC 4.1.99.12): HUE57_RS14940 (WP_078484712.1, 372 aa)
  D-ribulose 5-phosphate = (2S)-2-hydroxy-3-oxobutyl phosphate + formate + H(+)
- RibE, 6,7-dimethyl-8-ribityllumazine synthase (COG0054; EC 2.5.1.78): HUE57_RS14935 (WP_078484713.1, 158 aa)
  (2S)-2-hydroxy-3-oxobutyl phosphate + 5-amino-6-(D-ribitylamino)uracil = 6,7-dimethyl-8-(1-D-ribityl)lumazine + phosphate + 2 H2O + H(+)
- RibC, Riboflavin synthase (COG0307; EC 2.5.1.9): HUE57_RS14945 (WP_078484711.1, 222 aa), HUE57_RS17030 (WP_174673576.1, 203 aa)
  2 6,7-dimethyl-8-(1-D-ribityl)lumazine + H(+) = 5-amino-6-(D-ribitylamino)uracil + riboflavin
- RibF1, FAD synthase (COG0196; EC 2.7.7.2): HUE57_RS16615 (WP_078482852.1, 310 aa)
  FMN + ATP + H(+) = FAD + diphosphate
- RibL, FAD synthase (COG0615; EC 2.7.7.2): HUE57_RS10170 (WP_269087673.1, 446 aa)
  FMN + ATP + H(+) = FAD + diphosphate
Not found in this genome: gch3 (COG2429), ArfB (COG1402), RibCA (COG1731), RifK (COG1339)
